Pathway: Pyruvate metabolism - Endozoicomonas sp. SCSIO W0465
KEGG pathway enw00620
Organism: Endozoicomonas sp. SCSIO W0465 (Prokaryotes > Bacteria > other Gammaproteobacteria > Endozoicomonas)
Projected from a reference pathway through KEGG orthologs, so not all of it need apply to this organism.
Class: Metabolism > Carbohydrate metabolism

## Pyruvate oxidation, pyruvate => acetyl-CoA (module M00307, complete in this genome)
1) Pyruvate + Thiamin diphosphate => 2-(alpha-Hydroxyethyl)thiamine diphosphate. Pyruvate + Thiamin diphosphate <=> 2-(alpha-Hydroxyethyl)thiamine diphosphate + CO2 (R00014, EC 1.2.4.1). Catalysed by pyruvate dehydrogenase E1 component: aceE (MJO57_31675).
2) 2-(alpha-Hydroxyethyl)thiamine diphosphate + Enzyme N6-(lipoyl)lysine <=> [Dihydrolipoyllysine-residue acetyltransferase] S-acetyldihydrolipoyllysine + Thiamin diphosphate (R03270, EC 1.2.4.1). Catalysed by pyruvate dehydrogenase E1 component: aceE.
3) [Dihydrolipoyllysine-residue acetyltransferase] S-acetyldihydrolipoyllysine <=> Acetyl-CoA + Enzyme N6-(dihydrolipoyl)lysine. Acetyl-CoA + Enzyme N6-(dihydrolipoyl)lysine <=> CoA + [Dihydrolipoyllysine-residue acetyltransferase] S-acetyldihydrolipoyllysine (R02569, EC 2.3.1.12). Catalysed by pyruvate dehydrogenase E2 component (dihydrolipoyllysine-residue acetyltransferase): aceF (MJO57_31670).
Alternative to steps 1-3: Pyruvate => Acetyl-CoA. Pyruvate + CoA + NAD+ <=> Acetyl-CoA + CO2 + NADH + H+ (R00209, EC 1.2.1.104). Catalysed by pyruvate dehydrogenase E1 component: aceE; dihydrolipoyl dehydrogenase: lpdA (MJO57_20020); pyruvate dehydrogenase E2 component (dihydrolipoyllysine-residue acetyltransferase): aceF.
4) Enzyme N6-(dihydrolipoyl)lysine <=> Enzyme N6-(lipoyl)lysine. Enzyme N6-(dihydrolipoyl)lysine + NAD+ <=> Enzyme N6-(lipoyl)lysine + NADH + H+ (R07618, EC 1.8.1.4). Catalysed by dihydrolipoyl dehydrogenase: lpdA.

## Phosphate acetyltransferase-acetate kinase pathway, acetyl-CoA => acetate (module M00579, complete in this genome)
1) Acetyl-CoA <=> Acetyl phosphate. Acetyl-CoA + Orthophosphate <=> CoA + Acetyl phosphate (R00230, EC 2.3.1.8). Catalysed by phosphate acetyltransferase: pta (MJO57_04315).
2) Acetyl phosphate <=> Acetate. ATP + Acetate <=> ADP + Acetyl phosphate (R00315, EC 2.7.2.1). Catalysed by acetate kinase: MJO57_04320.

## CAM (Crassulacean acid metabolism), dark (module M00168, complete in this genome)
1) Phosphoenolpyruvate + CO2 => Oxaloacetate. Orthophosphate + Oxaloacetate <=> H2O + Phosphoenolpyruvate + CO2 (R00345, EC 4.1.1.31). Catalysed by phosphoenolpyruvate carboxylase: ppc (MJO57_09555).
2) Oxaloacetate <=> (S)-Malate. (S)-Malate + NAD+ <=> Oxaloacetate + NADH + H+ (R00342, EC 1.1.1.37). Catalysed by malate dehydrogenase: MJO57_03265.

## Further reactions
(S)-Malate <=> Pyruvate + CO2. (S)-Malate + NADP+ <=> Pyruvate + CO2 + NADPH + H+ (R00216, EC 1.1.1.40). Catalysed by malate dehydrogenase (oxaloacetate-decarboxylating)(NADP+): MJO57_25030.
Pyruvate <=> Phosphoenolpyruvate. ATP + Pyruvate + H2O <=> AMP + Phosphoenolpyruvate + Orthophosphate (R00199, EC 2.7.9.2). Catalysed by pyruvate, water dikinase: MJO57_01460.
Phosphoenolpyruvate => Pyruvate. ATP + Pyruvate <=> ADP + Phosphoenolpyruvate (R00200, EC 2.7.1.40). Catalysed by pyruvate kinase: pykF (MJO57_16540), pyk (MJO57_26825).
Acetyl phosphate => Acetate. Acetyl phosphate + H2O <=> Acetate + Orthophosphate (R00317, EC 3.6.1.7). Catalysed by acylphosphatase: MJO57_20490.
Acetyl-CoA + Formate <=> Pyruvate. Acetyl-CoA + Formate <=> CoA + Pyruvate (R00212, EC 2.3.1.54). Catalysed by formate C-acetyltransferase: pflB (MJO57_17045).
Acetate <=> Acetyl adenylate. ATP + Acetate <=> Diphosphate + Acetyl adenylate (R00316, EC 6.2.1.1). Catalysed by acetyl-CoA synthetase: acs (MJO57_13280).
Acetyl adenylate <=> Acetyl-CoA. Acetyl adenylate + CoA <=> AMP + Acetyl-CoA (R00236, EC 6.2.1.1). Catalysed by acetyl-CoA synthetase: acs.
Acetyl-CoA => Acetoacetyl-CoA. 2 Acetyl-CoA <=> CoA + Acetoacetyl-CoA (R00238, EC 2.3.1.9). Catalysed by acetyl-CoA C-acetyltransferase: MJO57_17470.
Acetyl-CoA => (S)-Malate. (S)-Malate + CoA <=> Acetyl-CoA + H2O + Glyoxylate (R00472, EC 2.3.3.9). Catalysed by malate synthase: MJO57_16460.
(S)-Malate <=> Pyruvate. (S)-Malate + NAD+ <=> Pyruvate + CO2 + NADH + H+ (R00214, EC 1.1.1.38). Catalysed by malate dehydrogenase (oxaloacetate-decarboxylating): MJO57_02600, MJO57_02605.
Acetyl-CoA => Malonyl-CoA. ATP + Acetyl-CoA + HCO3- <=> ADP + Orthophosphate + Malonyl-CoA (R00742, EC 6.4.1.2). Catalysed by acetyl-CoA carboxylase, biotin carboxylase subunit: accC (MJO57_24820); acetyl-CoA carboxylase carboxyl transferase subunit alpha: accA (MJO57_17760); acetyl-CoA carboxylase carboxyl transferase subunit beta: accD (MJO57_15205); acetyl-CoA carboxylase biotin carboxyl carrier protein: accB (MJO57_24815).
Acetyl-CoA => alpha-Isopropylmalate. alpha-Isopropylmalate + CoA <=> Acetyl-CoA + 3-Methyl-2-oxobutanoic acid + H2O (R01213, EC 2.3.3.13). Catalysed by 2-isopropylmalate synthase: MJO57_24075.
Oxaloacetate <=> Phosphoenolpyruvate. ATP + Oxaloacetate <=> ADP + Phosphoenolpyruvate + CO2 (R00341, EC 4.1.1.49). Catalysed by phosphoenolpyruvate carboxykinase (ATP): pckA (MJO57_00470).
Phosphoenolpyruvate => Pyruvate. Nucleoside triphosphate + Pyruvate <=> NDP + Phosphoenolpyruvate (R02320, EC 2.7.1.40). Catalysed by pyruvate kinase: pykF, pyk.
Oxaloacetate => Pyruvate. Oxaloacetate + 2 Sodium cation <=> Pyruvate + CO2 + 2 Sodium cation (R12212, EC 7.2.4.2). Catalysed by oxaloacetate decarboxylase (Na+ extruding) subunit alpha: oadA (MJO57_17070); oxaloacetate decarboxylase (Na+ extruding) subunit gamma: MJO57_17075; carboxybiotin decarboxylase: MJO57_17065.
(S)-Malate <=> Fumarate. (S)-Malate <=> Fumarate + H2O (R01082, EC 4.2.1.2). Catalysed by fumarate hydratase, class I: MJO57_16860.
Fumarate => Succinate. Quinone + Succinate <=> Hydroquinone + Fumarate (R02164, EC 1.3.5.1). Catalysed by succinate dehydrogenase flavoprotein subunit: frdA (MJO57_24675); succinate dehydrogenase iron-sulfur subunit: MJO57_24670; succinate dehydrogenase subunit C: MJO57_24660; succinate dehydrogenase subunit D: MJO57_24655.
(S)-Lactate <=> Pyruvate. (S)-Lactate + NAD+ <=> Pyruvate + NADH + H+ (R00703, EC 1.1.1.27). Catalysed by L-lactate dehydrogenase: MJO57_10045.
Ethanol <=> Acetaldehyde. Ethanol + NADP+ <=> Acetaldehyde + NADPH + H+ (R00746, EC 1.1.1.2). Catalysed by alcohol/geraniol dehydrogenase (NADP+): MJO57_22055.
Acetaldehyde <=> Acetyl-CoA. Acetaldehyde + CoA + NAD+ <=> Acetyl-CoA + NADH + H+ (R00228, EC 1.2.1.10). Catalysed by acetaldehyde dehydrogenase / alcohol dehydrogenase: adhE (MJO57_26810).
Ethanol <=> Acetaldehyde. Ethanol + NAD+ <=> Acetaldehyde + NADH + H+ (R00754, EC 1.1.1.1). Catalysed by S-(hydroxymethyl)glutathione dehydrogenase / alcohol dehydrogenase: MJO57_14055; acetaldehyde dehydrogenase / alcohol dehydrogenase: adhE.
(R)-S-Lactoylglutathione => (R)-Lactate. (R)-S-Lactoylglutathione + H2O <=> Glutathione + (R)-Lactate (R01736, EC 3.1.2.6). Catalysed by hydroxyacylglutathione hydrolase: MJO57_04355, gloB (MJO57_15765).
(R)-S-Lactoylglutathione <=> Methylglyoxal. (R)-S-Lactoylglutathione <=> Glutathione + Methylglyoxal (R02530, EC 4.4.1.5). Catalysed by lactoylglutathione lyase: gloA (MJO57_20605).

## Other genes on the map
MJO57_29350: fumarylacetoacetate hydrolase family protein [K29029; EC 5.3.2.2]

## Modules complete in this genome
Phosphate acetyltransferase-acetate kinase pathway, acetyl-CoA => acetate (M00579)
CAM (Crassulacean acid metabolism), dark (M00168)
Pyruvate oxidation, pyruvate => acetyl-CoA (M00307)
